# Citrate cycle (TCA cycle) - Glaesserella sp. 15-184
KEGG pathway gle00020
Organism: Glaesserella sp. 15-184 (Prokaryotes > Bacteria > other Gammaproteobacteria > Glaesserella)
Derived from the reference map by orthology, which does not show that the pathway is active here.
Class: Metabolism > Carbohydrate metabolism

The citrate cycle (TCA cycle, Krebs cycle) is an important aerobic pathway for the final steps of the oxidation of carbohydrates and fatty acids. The cycle starts with acetyl-CoA, the activated form of acetate, derived from glycolysis and pyruvate oxidation for carbohydrates and from beta oxidation of fatty acids. The two-carbon acetyl group in acetyl-CoA is transferred to the four-carbon compound of oxaloacetate to form the six-carbon compound of citrate. In a series of reactions two carbons in citrate are oxidized to CO2 and the reaction pathway supplies NADH for use in the oxidative phosphorylation and other metabolic processes. The pathway also supplies important precursor metabolites including 2-oxoglutarate. At the end of the cycle the remaining four-carbon part is transformed back to oxaloacetate. According to the genome sequence data, many organisms seem to lack genes for the full cycle, but contain genes for specific segments.

Citrate cycle, second carbon oxidation, 2-oxoglutarate => oxaloacetate (module M00011, complete in this genome)
Step 1: 2-Oxoglutarate + Enzyme N6-(lipoyl)lysine => [Dihydrolipoyllysine-residue succinyltransferase] S-succinyldihydrolipoyllysine. 2-Oxoglutarate + Thiamin diphosphate <=> 3-Carboxy-1-hydroxypropyl-ThPP + CO2 (R00621, EC 1.2.4.2). Catalysed by 2-oxoglutarate dehydrogenase E1 component: sucA (CJD39_02670). Then: 3-Carboxy-1-hydroxypropyl-ThPP + Enzyme N6-(lipoyl)lysine <=> [Dihydrolipoyllysine-residue succinyltransferase] S-succinyldihydrolipoyllysine + Thiamin diphosphate (R03316, EC 1.2.4.2). Catalysed by 2-oxoglutarate dehydrogenase E1 component: sucA. Alternatively: 2-Oxoglutarate + Enzyme N6-(lipoyl)lysine <=> [Dihydrolipoyllysine-residue succinyltransferase] S-succinyldihydrolipoyllysine + CO2 (R01700, EC 1.2.4.2). Catalysed by 2-oxoglutarate dehydrogenase E1 component: sucA.
Step 2: [Dihydrolipoyllysine-residue succinyltransferase] S-succinyldihydrolipoyllysine <=> Succinyl-CoA + Enzyme N6-(dihydrolipoyl)lysine. Succinyl-CoA + Enzyme N6-(dihydrolipoyl)lysine <=> CoA + [Dihydrolipoyllysine-residue succinyltransferase] S-succinyldihydrolipoyllysine (R02570, EC 2.3.1.61). Catalysed by 2-oxoglutarate dehydrogenase E2 component (dihydrolipoamide succinyltransferase): CJD39_02665.
Step 3: Enzyme N6-(dihydrolipoyl)lysine <=> Enzyme N6-(lipoyl)lysine. Enzyme N6-(dihydrolipoyl)lysine + NAD+ <=> Enzyme N6-(lipoyl)lysine + NADH + H+ (R07618, EC 1.8.1.4). Catalysed by dihydrolipoyl dehydrogenase: lpdA (CJD39_03390).
Step 4: Succinyl-CoA <=> Succinate. ATP + Succinate + CoA <=> ADP + Orthophosphate + Succinyl-CoA (R00405, EC 6.2.1.5). Catalysed by succinyl-CoA synthetase alpha subunit: CJD39_02655; succinyl-CoA synthetase beta subunit: CJD39_02660.
Step 5: Succinate <=> Fumarate. Quinone + Succinate <=> Hydroquinone + Fumarate (R02164, EC 1.3.5.1). Catalysed by succinate dehydrogenase flavoprotein subunit: CJD39_07785; succinate dehydrogenase iron-sulfur subunit: CJD39_07780; succinate dehydrogenase subunit C: CJD39_07775; succinate dehydrogenase subunit D: CJD39_07770.
Step 6: Fumarate <=> (S)-Malate. (S)-Malate <=> Fumarate + H2O (R01082, EC 4.2.1.2). Catalysed by fumarate hydratase, class II: fumC (CJD39_09430).
Step 7: (S)-Malate <=> Oxaloacetate. (S)-Malate + NAD+ <=> Oxaloacetate + NADH + H+ (R00342, EC 1.1.1.37). Catalysed by malate dehydrogenase: CJD39_06015.

Pyruvate oxidation, pyruvate => acetyl-CoA (module M00307, complete in this genome)
Step 1: Pyruvate + Thiamin diphosphate => 2-(alpha-Hydroxyethyl)thiamine diphosphate. Pyruvate + Thiamin diphosphate <=> 2-(alpha-Hydroxyethyl)thiamine diphosphate + CO2 (R00014, EC 1.2.4.1). Catalysed by pyruvate dehydrogenase E1 component: aceE (CJD39_03380).
Step 2: 2-(alpha-Hydroxyethyl)thiamine diphosphate + Enzyme N6-(lipoyl)lysine <=> [Dihydrolipoyllysine-residue acetyltransferase] S-acetyldihydrolipoyllysine + Thiamin diphosphate (R03270, EC 1.2.4.1). Catalysed by pyruvate dehydrogenase E1 component: aceE.
Step 3: [Dihydrolipoyllysine-residue acetyltransferase] S-acetyldihydrolipoyllysine <=> Acetyl-CoA + Enzyme N6-(dihydrolipoyl)lysine. Acetyl-CoA + Enzyme N6-(dihydrolipoyl)lysine <=> CoA + [Dihydrolipoyllysine-residue acetyltransferase] S-acetyldihydrolipoyllysine (R02569, EC 2.3.1.12). Catalysed by pyruvate dehydrogenase E2 component (dihydrolipoyllysine-residue acetyltransferase): aceF (CJD39_03385).
  Alternative to steps 1-3: Pyruvate => Acetyl-CoA. Pyruvate + CoA + NAD+ <=> Acetyl-CoA + CO2 + NADH + H+ (R00209, EC 1.2.1.104). Catalysed by pyruvate dehydrogenase E1 component: aceE; dihydrolipoyl dehydrogenase: lpdA; pyruvate dehydrogenase E2 component (dihydrolipoyllysine-residue acetyltransferase): aceF.
Step 4: Enzyme N6-(dihydrolipoyl)lysine <=> Enzyme N6-(lipoyl)lysine. Reaction R07618 (lpdA), as in step 3 of module M00011.

Further reactions
  Oxaloacetate => Phosphoenolpyruvate. ATP + Oxaloacetate <=> ADP + Phosphoenolpyruvate + CO2 (R00341, EC 4.1.1.49). Catalysed by phosphoenolpyruvate carboxykinase (ATP): pckA (CJD39_02450).

Compounds on the reference map, across all species
Pyruvate; Acetyl-CoA; 2-Oxoglutarate; Oxaloacetate; Succinate; Thiamin diphosphate; Phosphoenolpyruvate; Succinyl-CoA; Fumarate; (S)-Malate; Citrate; Isocitrate; cis-Aconitate; 2-(alpha-Hydroxyethyl)thiamine diphosphate; Oxalosuccinate; 3-Carboxy-1-hydroxypropyl-ThPP; Enzyme N6-(lipoyl)lysine; Enzyme N6-(dihydrolipoyl)lysine; [Dihydrolipoyllysine-residue succinyltransferase] S-succinyldihydrolipoyllysine; [Dihydrolipoyllysine-residue acetyltransferase] S-acetyldihydrolipoyllysine

Modules complete in this genome
  Citrate cycle, second carbon oxidation, 2-oxoglutarate => oxaloacetate (M00011)
  Gluconeogenesis, oxaloacetate => fructose-6P (M00003)
  Pyruvate oxidation, pyruvate => acetyl-CoA (M00307)

Related pathways
  Glycolysis / Gluconeogenesis; Ascorbate and aldarate metabolism; Fatty acid biosynthesis; Fatty acid degradation; Oxidative phosphorylation; Arginine biosynthesis; Alanine, aspartate and glutamate metabolism; Valine, leucine and isoleucine degradation; Tyrosine metabolism; D-Amino acid metabolism; Glyoxylate and dicarboxylate metabolism
